67827.25 (emmamglass/ProbioticsAndWomensHealth): Fructose and mannose metabolism
Organism: Citrobacter werkmanii
28 reactions and 72 genes.
The model file names no subsystems; reactions are grouped by the subsystem or pathway that their identifiers have in BiGG, VMH, KEGG or MetaCyc, so a group may be only a fragment of its pathway.
Identifiers like lpq:AF91_15385 are KEGG genes, often of other species, which seem to stand in for this genome's matching genes.

reaction | equation | compartment | EC | gene rule | PMID
rxn15351_c: Protein-N(pai)-phosphohistidine:sugar N(pai)-phosphotransferase | beta-D-Mannose + Protein N-pros-phosphohistidine ⇌ D-mannose-6-phosphate + Protein histidine | cytosol | 2.7.1.69 | lpq:AF91_15385 or cfd:CFNIH1_19900 or lzh:D1B17_12095 or tto:Thethe_01740 or cfd:CFNIH1_19905 or tto:Thethe_01739 or tep:TepRe1_1697 or cfd:CFNIH1_19910 | -
rxn32754_c: D-Mannose 6-phosphate 1,6-phosphomutase | D-Mannose1-phosphate ⇌ D-mannose-6-phosphate | cytosol | 5.4.2.8 | cfd:CFNIH1_21480 | -
rxn32684_c: D-mannose-6-phosphate aldose-ketose-isomerase | D-mannose-6-phosphate ⇌ 6-O-phosphonato-beta-D-fructofuranose | cytosol | 5.3.1.8 | cie:AN232_18455 | -
rxn32658_c: ATP:D-fructose 6-phosphotransferase | D-Fructose + ATP ⇌ ADP + H+ + 6-O-phosphonato-beta-D-fructofuranose | cytosol | 2.7.1.1, 2.7.1.4 | cie:AN232_03815 or cie:AN232_24430 | -
rxn15354_c: D-Mannitol-1-Phosphate:Nad+ 5-Oxidoreductase | NAD + D-mannitol-1-phosphate ⇌ NADH + H+ + 6-O-phosphonato-beta-D-fructofuranose | cytosol | 1.1.1.140 | cie:AN232_05210 | -
rxn06983_c: Protein-N(pai)-phosphohistidine:sugar N(pai)-phosphotransferase | Sorbitol + Protein N-pros-phosphohistidine ⇌ D-mannitol-1-phosphate + Protein histidine | cytosol | 2.7.1.69 | kpn:KPN_02952 or koc:AB185_13865 or echg:FY206_18800 or stm:STM2752 or cama:F384_11960 or eum:ECUMN_2958 or stm:STM2750 or caf:AL524_10940 or cfar:CI104_17285 or cfd:CFNIH1_00515 or cfd:CFNIH1_00525 or cie:AN232_09950 | -
rxn02313_c: rxn02313 | L-Sorbose 1P + NADPH + H+ ⇌ NADP + D-mannitol-1-phosphate | cytosol | 1.1.1.- | cpot:FOB25_09800 | -
rxn15656_c: D-sorbitol-6-phosphate:NAD 2-oxidoreductase | NAD + D-mannitol-1-phosphate ⇌ NADH + H+ + D-fructose-6-phosphate | cytosol | 1.1.1.140 | cfd:CFNIH1_00530 or cbra:A6J81_15550 | -
rxn06348_c: Protein-N(pai)-phosphohistidine:sugar N(pai)-phosphotransferase | D-Fructose + Protein N-pros-phosphohistidine ⇌ D-fructose-1-phosphate + Protein histidine | cytosol | 2.7.1.69 | tto:Thethe_01704 or cfd:CFNIH1_05955 or str:Sterm_1458 or ptl:AOT13_04155 or cfd:CFNIH1_05950 or cfd:CFNIH1_22130 or cfd:CFNIH1_05960 | -
rxn38459_c: D-Fructose 1-phosphate D-glyceraldehyde-3-phosphate-lyase | D-fructose-1-phosphate ⇌ D-Glyceraldehyde + Glycerone-phosphate | cytosol | 4.1.2.13 | cmiu:B1H56_08575 or cfd:CFNIH1_21785 or cfd:CFNIH1_05940 or cfd:CFNIH1_01605 or cfd:CFNIH1_05945 or cie:AN232_02415 | -
rxn31851_c: L-Fuculose-1-Phosphate Lactaldehyde-Lyase | L-Fuculose1-phosphate ⇌ Glycerone-phosphate + L-Lactaldehyde | cytosol | 4.1.2.17 | rpne:NCTC8284_00979 or cfd:CFNIH1_00940 | -
rxn01621_c: L-Rhamnulose-1-phosphate lactaldehyde-lyase | L-Rhamnulose 1-phosphate ⇌ Glycerone-phosphate + L-Lactaldehyde | cytosol | 4.1.2.19 | cfd:CFNIH1_07075 | -
rxn00780_c: ATP:D-glyceraldehyde 3-phosphotransferase | ATP + D-Glyceraldehyde ⇌ ADP + H+ + Glyceraldehyde3-phosphate | cytosol | 2.7.1.28 | cie:AN232_07845 | -
rxn30019_c: Fructose-1-Phosphate Kinase | ATP + D-fructose-1-phosphate ⇌ ADP + H+ + D-fructose-1,6-bisphosphate | cytosol | 2.7.1.56 | cfd:CFNIH1_22135 | -
rxn06224_c: Protein-N(pai)-phosphohistidine:sugar N(pai)-phosphotransferase | D-Mannitol + Protein N-pros-phosphohistidine ⇌ 1-O-phosphonato-D-mannitol + Protein histidine | cytosol | 2.7.1.69 | hau:Haur_1527 or cfd:CFNIH1_05605 or dat:HRM2_08670 | -
rxn06578_c: Protein-N(pai)-phosphohistidine:sugar N(pai)-phosphotransferase | L-Sorbose + Protein N-pros-phosphohistidine ⇌ L-Sorbose 1P + Protein histidine | cytosol | 2.7.1.69 | cpot:FOB25_09785 or tto:Thethe_01741 or cyo:CD187_22515 or cbra:A6J81_15555 or cyo:CD187_22520 | -
rxn00634_c: D-Glucitol:NAD+ 2-oxidoreductase | Sorbitol + NAD ⇌ NADH + H+ + D-Fructose | cytosol | 1.1.1.124, 1.1.1.138, 1.1.1.14 | cie:AN232_19515 or lao:AOX59_16200 or lpil:LIP_2200 | -
rxn00629_c: D-Mannitol:NAD+ 2-oxidoreductase | NAD + D-Mannitol ⇌ NADH + H+ + D-Fructose | cytosol | 1.1.1.11, 1.1.1.124, 1.1.1.138 | psts:E05_23030 | -
rxn15088_c: beta-D-Fructan fructohydrolase | Levan + H2O ⇌ D-Fructose | cytosol | 3.2.1.80 | marf:CJ739_2575 | -
rxn32387_c: alpha-D-Glucose aldose-ketose-isomerase | ALPHA-D-GLUCOSE ⇌ D-Fructose | cytosol | 5.3.1.5 | cohn:KCTCHS21_33930 or cfd:CFNIH1_05450 | -
rxn15338_c: L-Rhamnose ketol-isomerase | alpha-L-Rhamnose ⇌ L-Rhamnulose | cytosol | 5.3.1.14 | cfd:CFNIH1_07080 | -
rxn02161_c: ATP:L-rhamnulose 1-phosphotransferase | ATP + L-Rhamnulose ⇌ L-Rhamnulose 1-phosphate + ADP + H+ | cytosol | 2.7.1.5 | cie:AN232_03485 | -
rxn08113_c: D-Allose-6-Phosphate Aldose-Ketose-Isomerase | D-Allose 6-phosphate ⇌ Allulose 6-phosphate | cytosol | 5.3.1.- | pcay:FRD00_24375 or dca:Desca_2643 or dfg:B0537_15720 or sde:Sde_0612 | -
rxn33633_c: Mannose-1-Phosphate Guanylyltransferase | GTP + D-Mannose1-phosphate → PPi + GDP-mannose | cytosol | 2.7.7.13 | cfd:CFNIH1_21485 | -
rxn38114_c: GDP-D-mannose 4,6-dehydratase | GDP-mannose → GDP-4-dehydro-D-rhamnose + H2O | cytosol | 4.2.1.47 | cfd:CFNIH1_21505 | -
rxn32399_c: GDP-L-fucose synthase | NADPH + H+ + GDP-4-dehydro-D-rhamnose ⇌ GDP-L-fucose + NADP | cytosol | 1.1.1.271 | cfd:CFNIH1_21500 | -
rxn02263_c: L-Fucose Aldose-Ketose-Isomerase | L-Fucose ⇌ L-Fuculose | cytosol | 5.3.1.25, 5.3.1.3 | cie:AN232_09390 | -
rxn02319_c: ATP:L-fuculose 1-phosphotransferase | L-Fuculose + ATP ⇌ L-Fuculose1-phosphate + ADP + H+ | cytosol | 2.7.1.51 | cfd:CFNIH1_00975 | -